MapMan bin: External stimuli response > symbiont > common symbiotic signalling pathway (CSSP) > LysM receptor kinase (NFR5/NFP)
Species: Zea mays
Database: MapMan bin assignment (MapMan store resource 537)
Identifier: 26.10.1.2
Parent bin: External stimuli response > symbiont > common symbiotic signalling pathway (CSSP)

Genes assigned to this bin (2):
- LOC103639404 (serine/threonine receptor-like kinase NFP)
- LOC103633076 (serine/threonine receptor-like kinase NFP)
